Arachidonic acid metabolism - Harpia harpyja (harpy eagle)
KEGG pathway hhar00590
Organism: Harpia harpyja (harpy eagle) (Eukaryotes > Animals > Birds > Accipitriformes)
Genes are placed on KEGG's reference pathway by orthology. The organism may not use every step.
Only part of this genome's gene assignments is listed here.
Class: Metabolism > Lipid metabolism

Reactions
- Phosphatidylcholine <=> Arachidonate. Phosphatidylcholine + H2O <=> 1-Acyl-sn-glycero-3-phosphocholine + Arachidonate (R01317, EC 3.1.1.4). Catalysed by secretory phospholipase A2: PLA2G10 (128134688), PLA2G12A (128135602), 128143747, 128144109, 128144514, 128144912, PLA2G1B (128145659), PLA2G3 (128145879), PLA2G12B (128147491), PROCA1 (128149202); phospholipase B1, membrane-associated: PLB1 (128150448); cytosolic phospholipase A2: 128139585, 128139587, 128139588; calcium-independent phospholipase A2: PLA2G6 (128143005).
- Arachidonate => Prostaglandin G2. Arachidonate + 2 Oxygen <=> Prostaglandin G2 (R01590, EC 1.14.99.1). Catalysed by prostaglandin-endoperoxide synthase 1: PTGS1 (128154680); prostaglandin-endoperoxide synthase 2: PTGS2 (128148383).
- Prostaglandin G2 => Prostaglandin H2. Prostaglandin H2 + Acceptor + H2O <=> Prostaglandin G2 + Reduced acceptor (R00073, EC 1.14.99.1). Catalysed by prostaglandin-endoperoxide synthase 1: PTGS1; prostaglandin-endoperoxide synthase 2: PTGS2.
- Prostaglandin F2alpha => 15-Keto-prostaglandin F2alpha. Prostaglandin F2alpha + NAD+ <=> 15-Keto-prostaglandin F2alpha + NADH + H+ (R02683, EC 1.1.1.141). Catalysed by 15-hydroxyprostaglandin dehydrogenase (NAD): HPGD (128138004).
- Prostaglandin H2 <=> Prostaglandin E2 (R02265, EC 5.3.99.3). Catalysed by microsomal prostaglandin-E synthase 2: PTGES2 (128154156); microsomal prostaglandin-E synthase 1: PTGES (128154484); cytosolic prostaglandin-E synthase: PTGES3 (128152136).
- Prostaglandin E2 => (5Z,13E)-11alpha-Hydroxy-9,15-dioxoprost-5,13-dienoate. Prostaglandin E2 + NAD+ <=> (5Z,13E)-11alpha-Hydroxy-9,15-dioxoprost-5,13-dienoate + NADH + H+ (R02580, EC 1.1.1.141). Catalysed by 15-hydroxyprostaglandin dehydrogenase (NAD): HPGD.
- (5Z,13E)-11alpha-Hydroxy-9,15-dioxoprost-5,13-dienoate => (5Z)-11alpha-Hydroxy-9,15-dioxoprostanoate. (5Z)-11alpha-Hydroxy-9,15-dioxoprostanoate + NAD+ <=> (5Z,13E)-11alpha-Hydroxy-9,15-dioxoprost-5,13-dienoate + NADH + H+ (R04556, EC 1.3.1.48). Catalysed by prostaglandin reductase 3: PTGR3 (128142028); prostaglandin reductase 1: PTGR1 (128136440); prostaglandin reductase 2: PTGR2 (128139609).
- (5Z,13E)-11alpha-Hydroxy-9,15-dioxoprost-5,13-dienoate => (5Z)-11alpha-Hydroxy-9,15-dioxoprostanoate. (5Z)-11alpha-Hydroxy-9,15-dioxoprostanoate + NADP+ <=> (5Z,13E)-11alpha-Hydroxy-9,15-dioxoprost-5,13-dienoate + NADPH + H+ (R04557, EC 1.3.1.48). Catalysed by prostaglandin reductase 3: PTGR3; prostaglandin reductase 1: PTGR1; prostaglandin reductase 2: PTGR2.
- Prostaglandin E2 => Prostaglandin F2alpha. Prostaglandin F2alpha + NADP+ <=> Prostaglandin E2 + NADPH + H+ (R02581, EC 1.1.1.184, 1.1.1.189). Catalysed by carbonyl reductase 1: 128144786.
- Prostaglandin H2 <=> Prostaglandin D2 (R02266, EC 5.3.99.2). Catalysed by prostaglandin-H2 D-isomerase: 128154428; prostaglandin-H2 D-isomerase / glutathione transferase: HPGDS (128136543).
- Prostaglandin H2 <=> Thromboxane A2 (R02268, EC 5.3.99.5). Catalysed by thromboxane-A synthase: TBXAS1 (128142617).
- 15(S)-HPETE => (15S)-15-Hydroxy-5,8,11-cis-13-trans-eicosatetraenoate. 2 Glutathione + 15(S)-HPETE <=> Glutathione disulfide + (15S)-15-Hydroxy-5,8,11-cis-13-trans-eicosatetraenoate + H2O (R07035, EC 1.11.1.12). Catalysed by phospholipid-hydroperoxide glutathione peroxidase: GPX4 (128148515).
- 15(S)-HPETE <=> 15H-11,12-EETA (R07042, EC 1.14.14.1). Catalysed by cytochrome P450 family 2 subfamily C: 128147453.
- 15(S)-HPETE <=> 11H-14,15-EETA (R07043, EC 1.14.14.1). Catalysed by cytochrome P450 family 2 subfamily C: 128147453.
- Arachidonate => 5(S)-HPETE. Arachidonate + Oxygen <=> 5(S)-HPETE (R01595, EC 1.13.11.34). Catalysed by arachidonate 5-lipoxygenase: ALOX5 (128147190).
- 5(S)-HPETE => Leukotriene A4. 5(S)-HPETE <=> Leukotriene A4 + H2O (R03058, EC 1.13.11.34). Catalysed by arachidonate 5-lipoxygenase: ALOX5.
- Leukotriene A4 => Leukotriene B4. Leukotriene A4 + H2O <=> Leukotriene B4 (R03057, EC 3.3.2.6). Catalysed by leukotriene-A4 hydrolase: LTA4H (128135599).
- Leukotriene B4 => 12-Keto-leukotriene B4. Leukotriene B4 + NAD+ <=> 12-Keto-leukotriene B4 + H+ + NADH (R03863, EC 1.3.1.48). Catalysed by prostaglandin reductase 3: PTGR3; prostaglandin reductase 1: PTGR1; prostaglandin reductase 2: PTGR2.
- Leukotriene B4 => 12-Keto-leukotriene B4. Leukotriene B4 + NADP+ <=> 12-Keto-leukotriene B4 + H+ + NADPH (R03864, EC 1.3.1.48). Catalysed by prostaglandin reductase 3: PTGR3; prostaglandin reductase 1: PTGR1; prostaglandin reductase 2: PTGR2.
- Leukotriene C4 => Leukotriene D4. Leukotriene C4 + H2O <=> Leukotriene D4 + L-Glutamate (R09875, EC 3.4.19.14). Catalysed by gamma-glutamyltranspeptidase / glutathione hydrolase / leukotriene-C4 hydrolase: GGT1 (128146438), GGT5 (128146439).
- 5(S)-HPETE => 5(S)-HETE. 2 Glutathione + 5(S)-HPETE <=> Glutathione disulfide + 5(S)-HETE + H2O (R07034, EC 1.11.1.12). Catalysed by phospholipid-hydroperoxide glutathione peroxidase: GPX4.
- 12(S)-HPETE <=> Hepoxilin A3 (R07039, EC 5.4.4.7). Catalysed by hydroperoxy icosatetraenoate dehydratase/isomerase: 128138461.
- 12(S)-HPETE <=> Hepoxilin B3 (R07040, EC 5.4.4.7). Catalysed by hydroperoxy icosatetraenoate dehydratase/isomerase: 128138461.
- 12(S)-HPETE => 12(S)-HETE. 2 Glutathione + 12(S)-HPETE <=> Glutathione disulfide + 12(S)-HETE + H2O (R13043, EC 1.11.1.12). Catalysed by phospholipid-hydroperoxide glutathione peroxidase: GPX4.
- 12(S)-HPETE => 12-OxoETE. 12(S)-HPETE <=> 12-OxoETE + H2O (R13045, EC 4.2.1.152). Catalysed by hydroperoxy icosatetraenoate dehydratase/isomerase: 128138461.
- 12(R)-HPETE => 12-OxoETE. 12(R)-HPETE <=> 12-OxoETE + H2O (R13044, EC 4.2.1.152). Catalysed by hydroperoxy icosatetraenoate dehydratase/isomerase: 128138461.
- Arachidonate => 20-HETE. Arachidonate + [Reduced NADPH---hemoprotein reductase] + Oxygen <=> 20-HETE + [Oxidized NADPH---hemoprotein reductase] + H2O (R07041, EC 1.14.14.80). Catalysed by long-chain fatty acid omega-monooxygenase: 128135792.
- Arachidonate => 19(S)-HETE. Arachidonate + [Reduced NADPH---hemoprotein reductase] + Oxygen <=> 19(S)-HETE + [Oxidized NADPH---hemoprotein reductase] + H2O (R07046, EC 1.14.14.80). Catalysed by long-chain fatty acid omega-monooxygenase: 128135792.
- Arachidonate => 14,15-EET. Arachidonate + Oxygen + NADPH + H+ <=> 14,15-EET + NADP+ + H2O (R07048, EC 1.14.14.1). Catalysed by cytochrome P450 family 2 subfamily C: 128147453.
- 14,15-EET => 14,15-DHET. 14,15-EET + H2O <=> 14,15-DHET (R07108, EC 3.3.2.10). Catalysed by soluble epoxide hydrolase / lipid-phosphate phosphatase: EPHX2 (128152046).
- Arachidonate => 11,12-EET. Arachidonate + Oxygen + NADPH + H+ <=> 11,12-EET + NADP+ + H2O (R07050, EC 1.14.14.1). Catalysed by cytochrome P450 family 2 subfamily C: 128147453.
- 11,12-EET => 11,12-DHET. 11,12-EET + H2O <=> 11,12-DHET (R07109, EC 3.3.2.10). Catalysed by soluble epoxide hydrolase / lipid-phosphate phosphatase: EPHX2.
- Arachidonate => 8,9-EET. Arachidonate + Oxygen + NADPH + H+ <=> 8,9-EET + NADP+ + H2O (R07051, EC 1.14.14.1). Catalysed by cytochrome P450 family 2 subfamily C: 128147453.
- 8,9-EET => 8,9-DHET. 8,9-EET + H2O <=> 8,9-DHET (R07110, EC 3.3.2.10). Catalysed by soluble epoxide hydrolase / lipid-phosphate phosphatase: EPHX2.
- Arachidonate => 5,6-EET. Arachidonate + Oxygen + NADPH + H+ <=> 5,6-EET + NADP+ + H2O (R07052, EC 1.14.14.1). Catalysed by cytochrome P450 family 2 subfamily C: 128147453.
- 5,6-EET => 5,6-DHET. 5,6-EET + H2O <=> 5,6-DHET (R07111, EC 3.3.2.10). Catalysed by soluble epoxide hydrolase / lipid-phosphate phosphatase: EPHX2.
- Arachidonate => 16(R)-HETE. Arachidonate + Oxygen + NADPH + H+ <=> 16(R)-HETE + NADP+ + H2O (R07054, EC 1.14.14.1). Catalysed by cytochrome P450 family 2 subfamily C: 128147453.
